CHL1
Organism: Pan troglodytes

Ligands in cell-cell communication lists:
ALCAM: listed by ConnectomeDB2025; inferred from the human pair; PMID 31300520